Organism: Phaeomoniella chlamydospora. Proteins placed by automatic annotation (unreviewed entries).

Other members. Genes: UCRPC4_g06036 (A0A0G2GGA9), UCRPC4_g02935 (A0A0G2H3T4)

Pathway: glycerol degradation via glycerol kinase pathway (polyol metabolism) in Phaeomoniella chlamydospora.
